# Citrate cycle (TCA cycle) - Dorea longicatena
KEGG pathway dlo00020
Organism: Dorea longicatena (Prokaryotes > Bacteria > Clostridia > Dorea)
The steps and any description are KEGG's general ones. This genome's genes are matched to them by orthology.
Class: Metabolism > Carbohydrate metabolism

The citrate cycle (TCA cycle, Krebs cycle) is an important aerobic pathway for the final steps of the oxidation of carbohydrates and fatty acids. The cycle starts with acetyl-CoA, the activated form of acetate, derived from glycolysis and pyruvate oxidation for carbohydrates and from beta oxidation of fatty acids. The two-carbon acetyl group in acetyl-CoA is transferred to the four-carbon compound of oxaloacetate to form the six-carbon compound of citrate. In a series of reactions two carbons in citrate are oxidized to CO2 and the reaction pathway supplies NADH for use in the oxidative phosphorylation and other metabolic processes. The pathway also supplies important precursor metabolites including 2-oxoglutarate. At the end of the cycle the remaining four-carbon part is transformed back to oxaloacetate. According to the genome sequence data, many organisms seem to lack genes for the full cycle, but contain genes for specific segments.

## Citrate cycle, first carbon oxidation, oxaloacetate => 2-oxoglutarate (module M00010, partly present)
1) Oxaloacetate + Acetyl-CoA <=> Citrate. Citrate + CoA <=> Acetyl-CoA + H2O + Oxaloacetate (R00351, EC 2.3.3.1, 2.3.3.3, 2.3.3.5). Catalysed by citrate synthase: K5I24_15360; 2-methylcitrate synthase: K5I24_09440; citrate (Re)-synthase: K5I24_01955.
2) Citrate <=> Isocitrate. Reaction R01325 then R01900 or R01324. No gene is listed for this step.
3) Isocitrate => 2-Oxoglutarate. Isocitrate + NADP+ <=> Oxalosuccinate + NADPH + H+ (R01899, EC 1.1.1.42). Catalysed by isocitrate dehydrogenase: K5I24_01945. Then: Oxalosuccinate <=> 2-Oxoglutarate + CO2 (R00268, EC 1.1.1.42). Catalysed by isocitrate dehydrogenase: K5I24_01945. Alternatively: Isocitrate + NADP+ <=> 2-Oxoglutarate + CO2 + NADPH + H+ (R00267, EC 1.1.1.42). Catalysed by isocitrate dehydrogenase: K5I24_01945.

## Further reactions
- Enzyme N6-(dihydrolipoyl)lysine <=> Enzyme N6-(lipoyl)lysine. Enzyme N6-(dihydrolipoyl)lysine + NAD+ <=> Enzyme N6-(lipoyl)lysine + NADH + H+ (R07618, EC 1.8.1.4). Catalysed by dihydrolipoyl dehydrogenase: lpdA (K5I24_16745).
- Fumarate <=> (S)-Malate. (S)-Malate <=> Fumarate + H2O (R01082, EC 4.2.1.2). Catalysed by fumarate hydratase subunit alpha: K5I24_09720; fumarate hydratase subunit beta: K5I24_09715.
- Pyruvate <=> Acetyl-CoA. 2 Reduced ferredoxin + Acetyl-CoA + CO2 + 2 H+ <=> 2 Oxidized ferredoxin + Pyruvate + CoA (R01196, EC 1.2.7.1). Catalysed by pyruvate-ferredoxin/flavodoxin oxidoreductase: nifJ (K5I24_05175).
- Oxaloacetate => Phosphoenolpyruvate. ATP + Oxaloacetate <=> ADP + Phosphoenolpyruvate + CO2 (R00341, EC 4.1.1.49). Catalysed by phosphoenolpyruvate carboxykinase (ATP): pckA (K5I24_04655).

## Modules complete in this genome
- Gluconeogenesis, oxaloacetate => fructose-6P (M00003)
- Pyruvate oxidation, pyruvate => acetyl-CoA (M00307)
